A KEGG organism pathway
Organism: Vibrio chagasii YSX05
The steps and any description are KEGG's general ones. This genome's genes are matched to them by orthology.
Only part of this genome's gene assignments is listed here.

## Reaction sequence 1 (genes listed for only part of it)
Step 1: L-Aspartate => 4-Phospho-L-aspartate. ATP + L-Aspartate <=> ADP + 4-Phospho-L-aspartate (R00480, EC 2.7.2.4). Catalysed by aspartate kinase: lysC (L0991_11815); bifunctional aspartokinase / homoserine dehydrogenase 1: thrA (L0991_11005).
Step 2: 4-Phospho-L-aspartate => L-Aspartate 4-semialdehyde. Reaction R02291.
Step 3: L-Aspartate 4-semialdehyde <=> L-Homoserine. L-Homoserine + NAD+ <=> L-Aspartate 4-semialdehyde + NADH + H+ (R01773, EC 1.1.1.3). Catalysed by bifunctional aspartokinase / homoserine dehydrogenase 1: thrA. Alternatively: L-Homoserine + NADP+ <=> L-Aspartate 4-semialdehyde + NADPH + H+ (R01775, EC 1.1.1.3). Catalysed by bifunctional aspartokinase / homoserine dehydrogenase 1: thrA.
Step 4: L-Homoserine => O-Phospho-L-homoserine. ATP + L-Homoserine <=> ADP + O-Phospho-L-homoserine (R01771, EC 2.7.1.39). Catalysed by homoserine kinase: thrB (L0991_11000).
Step 5: O-Phospho-L-homoserine => L-Threonine. Reaction R01466.

## Reaction sequence 2 (genes listed for only part of it)
Step 1: 3-Phospho-D-glycerate <=> 3-Phosphonooxypyruvate. Reaction R01513.
Step 2: 3-Phosphonooxypyruvate <=> O-Phospho-L-serine. O-Phospho-L-serine + 2-Oxoglutarate <=> 3-Phosphonooxypyruvate + L-Glutamate (R04173, EC 2.6.1.52). Catalysed by phosphoserine aminotransferase: serC (L0991_07415).
Step 3: O-Phospho-L-serine => L-Serine. O-Phospho-L-serine + H2O <=> L-Serine + Orthophosphate (R00582, EC 3.1.3.3). Catalysed by phosphoserine phosphatase: serB (L0991_00905).

## Further reactions
- L-Serine => Pyruvate. L-Serine <=> Pyruvate + Ammonia (R00220, EC 4.3.1.19). Catalysed by threonine dehydratase: ilvA (L0991_13435).
- Choline => Betaine aldehyde. Choline + Acceptor <=> Betaine aldehyde + Reduced acceptor (R01025, EC 1.1.99.1). Catalysed by choline dehydrogenase: betA (L0991_18685).
- [Protein]-S8-aminomethyldihydrolipoyllysine + Tetrahydrofolate <=> Dihydrolipoylprotein + 5,10-Methylenetetrahydrofolate + Ammonia (R04125, EC 2.1.2.10). Catalysed by glycine cleavage system T protein (aminomethyltransferase): gcvT (L0991_15140).
- L-Threonine <=> Glycine. L-Threonine <=> Glycine + Acetaldehyde (R00751, EC 4.1.2.48). Catalysed by threonine aldolase: ltaE (L0991_15925).
- Glycine <=> L-Allothreonine. L-Allothreonine <=> Glycine + Acetaldehyde (R06171, EC 4.1.2.48). Catalysed by threonine aldolase: ltaE.
- L-Threonine => 2-Oxobutanoate. L-Threonine <=> 2-Oxobutanoate + Ammonia (R00996, EC 4.3.1.19). Catalysed by threonine dehydratase: ilvA.

The pathway described above: Glycine, serine and threonine metabolism - Vibrio chagasii YSX05
KEGG pathway vcg00260
Class: Metabolism > Amino acid metabolism
